One subsystem of EMBL GEMs Carnimonas nigrificans ATCC BAA 78, a genome-scale metabolic model of Carnimonas nigrificans ATCC BAA 78: 12 reactions and 18 genes.
The model file names no subsystems; reactions are grouped by the subsystem or pathway that their identifiers have in BiGG, VMH, KEGG or MetaCyc, so a group may be only a fragment of its pathway.

1. Aspartate-semialdehyde dehydrogenase, EC 1.2.1.11
   L-Aspartate 4-semialdehyde + Nicotinamide adenine dinucleotide phosphate + Phosphate <=> 4-Phospho-L-aspartate + H+ + Nicotinamide adenine dinucleotide phosphate - reduced  (cytosol)
   Genes: WP_025732856.1

2. Aspartate kinase, EC 2.7.2.4
   L-Aspartate + ATP <=> 4-Phospho-L-aspartate + ADP  (cytosol)
   Genes: WP_025732234.1

3. L-allo-threonine dehydrogenase, EC 1.1.1.381
   L-Allo-threonine + Nicotinamide adenine dinucleotide phosphate <=> L-2-Amino-3-oxobutanoate + H+ + Nicotinamide adenine dinucleotide phosphate - reduced  (cytosol)
   Genes: WP_025734024.1 or WP_084055394.1

4. Dihydrodipicolinate synthase
   L-Aspartate 4-semialdehyde + Pyruvate => 2,3-Dihydrodipicolinate + H+ + 2 H2O  (cytosol)
   Genes: WP_025731747.1 or WP_025732597.1 or WP_025733272.1 or WP_025733345.1

5. Dihydrodipicolinate reductase (NADPH), EC 1.3.1.26
   2,3-Dihydrodipicolinate + H+ + Nicotinamide adenine dinucleotide phosphate - reduced => Nicotinamide adenine dinucleotide phosphate + 2,3,4,5-Tetrahydrodipicolinate  (cytosol)
   Genes: WP_025731825.1

6. Tetrahydrodipicolinate succinylase, EC 2.3.1.117
   H2O + Succinyl-CoA + 2,3,4,5-Tetrahydrodipicolinate => Coenzyme A + N-Succinyl-2-L-amino-6-oxoheptanedioate  (cytosol)
   Genes: WP_025732388.1

7. Succinyldiaminopimelate transaminase, EC 2.6.1.17
   2-Oxoglutarate + N-Succinyl-LL-2,6-diaminoheptanedioate <=> L-Glutamate + N-Succinyl-2-L-amino-6-oxoheptanedioate  (cytosol)
   Genes: WP_025732291.1 or WP_025733480.1

8. Homoserine kinase, EC 2.7.1.39
   ATP + L-Homoserine => ADP + H+ + O-Phospho-L-homoserine  (cytosol)
   Genes: WP_025733702.1

9. Threonine synthase, EC 4.2.3.1
   H2O + O-Phospho-L-homoserine => Phosphate + L-Threonine  (cytosol)
   Genes: WP_025733506.1

10. Succinyl-diaminopimelate desuccinylase, EC 3.5.1.18
   H2O + N-Succinyl-LL-2,6-diaminoheptanedioate => LL-2,6-Diaminoheptanedioate + Succinate  (cytosol)
   Genes: WP_025732386.1 or WP_025733269.1

11. Diaminopimelate epimerase, EC 5.1.1.7
   LL-2,6-Diaminoheptanedioate <=> Meso-2,6-Diaminoheptanedioate  (cytosol)
   Genes: WP_025733609.1

12. Diaminopimelate decarboxylase, EC 4.1.1.20
   Meso-2,6-Diaminoheptanedioate + H+ => CO2 + L-Lysine  (cytosol)
   Genes: WP_025733610.1

Genes: WP_025732856.1, WP_025732234.1, WP_025734024.1, WP_084055394.1, WP_025733610.1, WP_025733609.1, WP_025731825.1, WP_025731747.1, WP_025732597.1, WP_025733272.1, WP_025733345.1, WP_025733702.1, WP_025732386.1, WP_025733269.1, WP_025732291.1, WP_025733480.1, WP_025732388.1, WP_025733506.1

Subsystem: Threonine and Lysine Metabolism